Protoheme biosynthesis in Sideroxydans lithotrophicus ES-1

Class: Porphyrin-containing compound metabolism. Proteins placed by automatic annotation (unreviewed entries).

Sub-pathway: protoheme from protoporphyrin-IX
Step 1 of 1: protoporphyrin ferrochelatase (EC 4.98.1.1); coproporphyrin ferrochelatase (EC 4.99.1.9). Genes: hemH (Slit_1046, D5CQP8)
  heme b + 2 H(+) = protoporphyrin IX + Fe(2+) [RHEA:22584]
  Fe-coproporphyrin III + 2 H(+) = coproporphyrin III + Fe(2+) [RHEA:49572]

Not placed at a step:
Other members. Genes: Slit_0270 (D5CLC4)
